Gluconeogenesis in Thermoanaerobacter italicus Ab9

Genome GCF_000025645.1 (Clostridia); 1 of 6 orthologous groups present.

- PpsA, Phosphoenolpyruvate synthase/pyruvate phosphate dikinase (COG0574; EC 2.7.9.1;EC 2.7.9.2): THIT_RS00735 (WP_012994312.1, 567 aa), THIT_RS04650 (WP_012995009.1, 877 aa)
  pyruvate + phosphate + ATP = phosphoenolpyruvate + AMP + diphosphate + H(+); pyruvate + ATP + H2O = phosphoenolpyruvate + AMP + phosphate + 2 H(+)
Not found in this genome: PckA (COG1866), PckG (COG1274), Fbp (COG0158), FbpC (COG3855), SuhB (COG0483)
